EMBL GEMs Terribacillus halophilus T h1: Folate Metabolism
Organism: Terribacillus halophilus T h1
7 reactions and 10 genes.
The model file names no subsystems; reactions are grouped by the subsystem or pathway that their identifiers have in BiGG, VMH, KEGG or MetaCyc, so a group may be only a fragment of its pathway.

reaction | equation | compartment | EC | gene rule | PMID
Alkaline phosphatase  Dihydroneopterin | 2-Amino-4-hydroxy-6-(erythro-1,2,3-trihydroxypropyl)dihydropteridine triphosphate + 3 H2O -> Dihydroneopterin + 2 H+ + 3 Phosphate | cytosol | 3.1.3.1 | WP_077306504.1 | -
Glycolaldehyde dehydrogenase | Glycolaldehyde + H2O + Nicotinamide adenine dinucleotide -> Glycolate + 2 H+ + Nicotinamide adenine dinucleotide - reduced | cytosol | 1.2.1.21 | WP_077304506.1 or WP_077305928.1 or WP_077306717.1 or WP_077308205.1 or WP_077310456.1 | -
2-amino-4-hydroxy-6-hydroxymethyldihydropteridine diphosphokinase | ATP + 2 Amino 4 hydroxy 6 hydroxymethyl 7 8 dihydropteridine -> AMP + H+ + 2 Amino 4 hydroxy 6 hydroxymethyl 7 8 dihydropteridine diphosphate | cytosol | - | WP_077303766.1 | -
Dihydropteroate synthase | 4-Aminobenzoate + 2 Amino 4 hydroxy 6 hydroxymethyl 7 8 dihydropteridine diphosphate -> Dihydropteroate + Diphosphate | cytosol | 2.5.1.15 | WP_077303927.1 | -
Methylenetetrahydrofolate dehydrogenase (NADP) | 5,10-Methylenetetrahydrofolate + Nicotinamide adenine dinucleotide phosphate <-> 5,10-Methenyltetrahydrofolate + Nicotinamide adenine dinucleotide phosphate - reduced | cytosol | 1.5.1.5 | WP_077308759.1 | -
Methenyltetrahydrofolate cyclohydrolase | H2O + 5,10-Methenyltetrahydrofolate <-> 10-Formyltetrahydrofolate + H+ | cytosol | 3.5.4.9 | WP_077308759.1 | -
Formyltetrahydrofolate deformylase | 10-Formyltetrahydrofolate + H2O -> Formate + H+ + 5,6,7,8-Tetrahydrofolate | cytosol | 3.5.1.10 | WP_077306870.1 | -

Genes: WP_077306504.1, WP_077303927.1, WP_077306870.1, WP_077304506.1, WP_077305928.1, WP_077306717.1, WP_077308205.1, WP_077310456.1, WP_077303766.1, WP_077308759.1